Organism: Homo sapiens
Evidence: text mining, prediction, high-throughput screens or automatic expansion of pathway diagrams; not curated as such by hand

Text-mined or predicted regulation:
- Transcription factors without a cited paper, each regulates transcription of [this gene product]: AHR, DUX4, FOXA2, FOXM1, GRHL2, NME2, NR5A2, ONECUT1, POU4F2, SP4, TEAD1, TEAD4, ZNF217 [ReMap, DoRothEA confidence D]; CEBPA, CTCF, E2F1, EGR1, ESR1, GATA2, HNF4A, MITF, PRDM14, RUNX1, SOX2, STAT1, TAL1, TFAP2C, TP53 [PAZAR, DoRothEA confidence D]; FOXA1, GATA3 [PAZAR, ReMap, DoRothEA confidence B]

Target: FIGN
Identifier: Q5HY92
Protein name: Fidgetin